Molybdopterin biosynthesis in Geobacillus thermopakistaniensis

Class: Cofactor biosynthesis. Proteins placed by automatic annotation (unreviewed entries).

Member: molybdopterin molybdotransferase (EC 2.10.1.1). Genes: T260_07265 (A0A7U9JBU6)
  adenylyl-molybdopterin + molybdate = Mo-molybdopterin + AMP + H(+) [RHEA:35047]
Member: GTP 3',8-cyclase (EC 4.1.99.22). Genes: moaA (T260_07250, A0A7U9JBR1)
  GTP + AH2 + S-adenosyl-L-methionine = (8S)-3',8-cyclo-7,8-dihydroguanosine 5'-triphosphate + 5'-deoxyadenosine + L-methionine + A + H(+) [RHEA:49576]
Member: cyclic pyranopterin monophosphate synthase (EC 4.6.1.17). Genes: moaC (T260_10245, A0A7U9JAV0)
  (8S)-3',8-cyclo-7,8-dihydroguanosine 5'-triphosphate = cyclic pyranopterin phosphate + diphosphate [RHEA:49580]
Other members. Genes: T260_07280 (A0A7U9JBW1), T260_07370 (A0A7U9P6D9)
